DNA replication in Sparus aurata

Class: Genetic information processing. Proteins placed by automatic annotation (unreviewed entries).

Member: ribonucleoside-diphosphate reductase (EC 1.17.4.1). Genes: LOC115573017 (A0A671VWQ9), LOC115593982 (A0A671W1R9)
  a 2'-deoxyribonucleoside 5'-diphosphate + [thioredoxin]-disulfide + H2O = a ribonucleoside 5'-diphosphate + [thioredoxin]-dithiol [RHEA:23252]
